# alpha-Linolenic acid metabolism - Anoxybacillus sp. PDR2
KEGG pathway and00592
Organism: Anoxybacillus sp. PDR2 (Prokaryotes > Bacteria > Bacilli > Anoxybacillus)
Genes are placed on KEGG's reference pathway by orthology. The organism may not use every step.
Class: Metabolism > Lipid metabolism

Reactions
- 3-Oxo-OPC8-CoA => OPC6-CoA. OPC6-CoA + Acetyl-CoA <=> CoA + 3-Oxo-OPC8-CoA (R07891, EC 2.3.1.16). Catalysed by acetyl-CoA acyltransferase: GRQ40_07285, GRQ40_15815.
- 3-Oxo-OPC6-CoA => OPC4-CoA. OPC4-CoA + Acetyl-CoA <=> CoA + 3-Oxo-OPC6-CoA (R07895, EC 2.3.1.16). Catalysed by acetyl-CoA acyltransferase: GRQ40_07285, GRQ40_15815.
- 3-Oxo-OPC4-CoA => (+)-7-Isojasmonic acid CoA. (+)-7-Isojasmonic acid CoA + Acetyl-CoA <=> CoA + 3-Oxo-OPC4-CoA (R07899, EC 2.3.1.16). Catalysed by acetyl-CoA acyltransferase: GRQ40_07285, GRQ40_15815.

Compounds on the reference map, across all species
Phosphatidylcholine; (9S,13S,15Z)-12-Oxophyto-10,15-dienoate; (9Z,15Z)-(13S)-12,13-Epoxyoctadeca-9,11,15-trienoic acid; (9S,13S,15Z)-12-Oxo-10,11-dihydrophyto-15-enoate; 13(S)-HPOT; (9Z,12Z,15Z)-Octadecatrienoic acid; (-)-Jasmonic acid; 3-Hexenol; Methyl jasmonate; Stearidonic acid; Traumatic acid; Traumatin; 3-Hexenal; 12-Oxo-9(Z)-dodecenoic acid; 13(S)-HOT; (+)-7-Isojasmonic acid; (+)-7-Isomethyljasmonate; Etherolenic acid; Colnelenic acid; 9(S)-HPOT; 9-Oxononanoic acid; 3,6-Nonadienal; 9,10-EOT; 10-OPDA; 9(S)-HOT; OPC8-CoA; trans-2-Enoyl-OPC8-CoA; 3-Oxo-OPC8-CoA; OPC6-CoA; trans-2-Enoyl-OPC6-CoA; 3-Oxo-OPC6-CoA; OPC4-CoA; trans-2-Enoyl-OPC4-CoA; 3-Oxo-OPC4-CoA; (+)-7-Isojasmonic acid CoA; 2(R)-HPOT; 2(R)-HOT; Heptadecatrienal; Norlinolenic acid; Volicitin; 17-Hydroxylinolenic acid; (3Z)-Hex-3-en-1-yl acetate; 9-Hydroxy-12-oxo-10(E),15(Z)-octadecadienoic acid; 9-Hydroxy-12-oxo-15(Z)-octadecenoic acid
